Fatty acid biosynthesis in Erythrobacter mangrovi
Subsystem of 2739433.3 (emmamglass/ProbioticsAndWomensHealth), a genome-scale metabolic model of Erythrobacter mangrovi. It holds 43 reactions and 32 genes.
The model file names no subsystems; reactions are grouped by the subsystem or pathway that their identifiers have in BiGG, VMH, KEGG or MetaCyc, so a group may be only a fragment of its pathway.
Gene identifiers with a prefix, such as bgm:CAL15_20670, appear to be sequence matches in KEGG and can belong to other species.

- Palmitate + ATP + CoA → AMP + PPi + H+ + Palmitoyl-CoA in the cytosol. Acyl-Coenzyme A Ligase (EC 6.2.1.3), encoded by bgm:CAL15_20670 or sphg:AZE99_02275 or dak:DaAHT2_1752 or emv:HQR01_14455 or emv:HQR01_05875 or msub:BK009_08125 or emv:HQR01_12985 or emv:HQR01_05520 or ccr:CC_0966 or emv:HQR01_04630 or emv:HQR01_05055.
- Myristoyl-ACP + NAD ⇌ (2E)-Tetradecenoyl-[acp] + NADH + 2 H+ in the cytosol. C-acyltransferase(decarboxylating, oxoacyl- and enoyl-reducing) (EC 1.3.1.9, 2.3.1.86), encoded by emv:HQR01_13300 or emv:HQR01_05935.
- HMA ⇌ H2O + (2E)-Tetradecenoyl-[acp] in the cytosol. Fatty-Acid Synthase (EC 2.3.1.85, 2.3.1.86, 4.2.1.59), encoded by emv:HQR01_07410.
- NADP + Myristoyl-ACP ⇌ NADPH + 2 H+ + (2E)-Tetradecenoyl-[acp] in the cytosol. C-acyltransferase(decarboxylating, oxoacyl- and enoyl-reducing and (EC 1.3.1.10, 2.3.1.85), encoded by emv:HQR01_05935.
- R-3-hydroxypalmitoyl-acyl-carrierprotein- + NADP + 2 H+ ⇌ 3-oxohexadecanoyl-acp + NADPH in the cytosol. (3R)-3-Hydroxypalmitoyl-[acyl-carrier-protein]:NADP+ oxidoreductase (EC 1.1.1.100, 2.3.1.85, 2.3.1.86), encoded by dpt:Deipr_2219 or emv:HQR01_10655 or emv:HQR01_14540 or emv:HQR01_10435 or geh:HYN69_19925 or lpil:LIP_1222 or pacr:FXN63_08000 or lpil:LIP_1617 or emv:HQR01_10705 or tti:THITH_04725.
- Myristoyl-ACP + Malonyl-acyl-carrierprotein- ⇌ CO2 + 3-oxohexadecanoyl-acp + ACP in the cytosol. 3-oxoacyl-[acyl-carrier-protein] synthase (EC 2.3.1.179, 2.3.1.180, 2.3.1.41), encoded by fjo:Fjoh_4313 or emv:HQR01_07575.
- Malonyl-acyl-carrierprotein- + Butyryl-ACP ⇌ ACP + CO2 + 3-Oxohexanoyl-[acp] in the cytosol. 3-oxo-hexanoyl-[acyl-carrier protein] synthase (EC 2.3.1.179, 2.3.1.180, 2.3.1.41), encoded by fjo:Fjoh_4313 or emv:HQR01_07575.
- D-3-Hydroxyhexanoyl-[acp] + NADP ⇌ 3-Oxohexanoyl-[acp] + NADPH in the cytosol. 3-Hydroxyhexanoyl-[Acyl-Carrier Protein] Reductase (EC 1.1.1.100, 2.3.1.85, 2.3.1.86), encoded by dpt:Deipr_2219 or emv:HQR01_10655 or emv:HQR01_14540 or emv:HQR01_10435 or geh:HYN69_19925 or lpil:LIP_1222 or pacr:FXN63_08000 or lpil:LIP_1617 or emv:HQR01_10705 or tti:THITH_04725.
- Octanoyl-ACP + Malonyl-acyl-carrierprotein- ⇌ CO2 + 3-oxodecanoyl-acp + ACP in the cytosol. 3-oxo-decanoyl-[acyl-carrier protein] synthase (EC 2.3.1.179, 2.3.1.180, 2.3.1.41), encoded by fjo:Fjoh_4313 or emv:HQR01_07575.
- (R)-3-Hydroxydecanoyl-[acyl-carrier protein] + NADP ⇌ 3-oxodecanoyl-acp + NADPH + H+ in the cytosol. (3R)-3-Hydroxydecanoyl-[acyl-carrier-protein]:NADP+ oxidoreductase (EC 1.1.1.100, 2.3.1.85, 2.3.1.86), encoded by dpt:Deipr_2219 or emv:HQR01_10655 or emv:HQR01_14540 or emv:HQR01_10435 or geh:HYN69_19925 or lpil:LIP_1222 or pacr:FXN63_08000 or lpil:LIP_1617 or emv:HQR01_10705 or tti:THITH_04725.
- Dodecanoyl-ACP + Malonyl-acyl-carrierprotein- ⇌ CO2 + 3-oxotetradecanoyl-acp + ACP in the cytosol. Beta-Ketoacyl-Acp Synthetase (EC 2.3.1.179, 2.3.1.180, 2.3.1.41), encoded by fjo:Fjoh_4313 or emv:HQR01_07575.
- HMA + NADP ⇌ 3-oxotetradecanoyl-acp + NADPH in the cytosol. 3-Oxo-Meristoyl-[Acyl-Carrier Protein] Reductase (EC 1.1.1.100, 2.3.1.85, 2.3.1.86), encoded by dpt:Deipr_2219 or emv:HQR01_10655 or emv:HQR01_14540 or emv:HQR01_10435 or geh:HYN69_19925 or lpil:LIP_1222 or pacr:FXN63_08000 or lpil:LIP_1617 or emv:HQR01_10705 or tti:THITH_04725.
- H+ + Hexanoyl-ACP + Malonyl-acyl-carrierprotein- ⇌ CO2 + 3-oxooctanoyl-acp + ACP in the cytosol. 3-oxo-octanoyl-[acyl-carrier protein] synthase (EC 2.3.1.179, 2.3.1.180, 2.3.1.41), encoded by fjo:Fjoh_4313 or emv:HQR01_07575.
- (R)-3-Hydroxyoctanoyl-[acyl-carrier protein] + NADP ⇌ 3-oxooctanoyl-acp + NADPH + H+ in the cytosol. (3R)-3-Hydroxyoctanoyl-[acyl-carrier-protein]:NADP+ oxidoreductase (EC 1.1.1.100, 2.3.1.85, 2.3.1.86), encoded by dpt:Deipr_2219 or emv:HQR01_10655 or emv:HQR01_14540 or emv:HQR01_10435 or geh:HYN69_19925 or lpil:LIP_1222 or pacr:FXN63_08000 or lpil:LIP_1617 or emv:HQR01_10705 or tti:THITH_04725.
- Acetyl-ACP + Malonyl-acyl-carrierprotein- ⇌ CO2 + Acetoacetyl-ACP + ACP in the cytosol. Acetoacetyl-[Acyl-Carrier Protein] Synthase (EC 2.3.1.179, 2.3.1.180, 2.3.1.41), encoded by fjo:Fjoh_4313 or emv:HQR01_07575.
- (R)-3-Hydroxybutanoyl-[acyl-carrier protein] + NADP ⇌ Acetoacetyl-ACP + NADPH in the cytosol. (3R)-3-Hydroxybutanoyl-[acyl-carrier protein]:NADP+ oxidoreductase (EC 1.1.1.100, 2.3.1.85, 2.3.1.86), encoded by dpt:Deipr_2219 or emv:HQR01_10655 or emv:HQR01_14540 or emv:HQR01_10435 or geh:HYN69_19925 or lpil:LIP_1222 or pacr:FXN63_08000 or lpil:LIP_1617 or emv:HQR01_10705 or tti:THITH_04725.
- Decanoyl-ACP + Malonyl-acyl-carrierprotein- ⇌ CO2 + 3-oxododecanoyl-acp + ACP in the cytosol. 3-oxo-dodecanoyl-[acyl-carrier protein] synthase (EC 2.3.1.179, 2.3.1.180, 2.3.1.41), encoded by fjo:Fjoh_4313 or emv:HQR01_07575.
- D-3-Hydroxydodecanoyl-[acp] + NADP ⇌ 3-oxododecanoyl-acp + NADPH in the cytosol. 3-Oxo-Dodecanoyl-[Acyl-Carrier Protein] Reductase (EC 1.1.1.100, 2.3.1.85, 2.3.1.86), encoded by dpt:Deipr_2219 or emv:HQR01_10655 or emv:HQR01_14540 or emv:HQR01_10435 or geh:HYN69_19925 or lpil:LIP_1222 or pacr:FXN63_08000 or lpil:LIP_1617 or emv:HQR01_10705 or tti:THITH_04725.
- H+ + hexadecanoyl-acp + Malonyl-acyl-carrierprotein- ⇌ 3-Oxostearoyl-[acp] + CO2 + ACP in the cytosol. 3-Oxoacyl-[Acyl-Carrier-Protein] Synthase Homolog (EC 2.3.1.-, 2.3.1.179, 2.3.1.41), encoded by fjo:Fjoh_4313 or emv:HQR01_07575.
- H2O + Octanoyl-ACP ⇌ octanoate + H+ + ACP in the cytosol. Fatty-Acyl-Acp Hydrolase (N-C8:0) (EC 3.1.2.-, 3.1.2.14), encoded by llj:LG36_1240.
- H2O + Decanoyl-ACP ⇌ Decanoate + H+ + ACP in the cytosol. Fatty-Acyl-Acp Hydrolase (N-C10:0) (EC 3.1.2.-, 3.1.2.14), encoded by llj:LG36_1240.
- H2O + Dodecanoyl-ACP ⇌ ddca + H+ + ACP in the cytosol. 3.1.2.21-RXN (EC 3.1.2.14), encoded by llj:LG36_1240.
- H+ + Malonyl-CoA + ACP ⇌ CoA + Malonyl-acyl-carrierprotein- in the cytosol. FabD (EC 2.3.1.39, 2.3.1.85, 2.3.1.86), encoded by emv:HQR01_10660.
- Acetyl-CoA + ACP ⇌ CoA + Acetyl-ACP in the cytosol. Acetyl-Coa Acp Transacylase (EC 2.3.1.179, 2.3.1.180, 2.3.1.38), no gene assigned.
- ATP + Acetyl-CoA + H2CO3 → Malonyl-CoA + ADP + Phosphate + H+ in the cytosol. ACCOACr (EC 6.4.1.2), encoded by emv:HQR01_07090 or emv:HQR01_07095 or emv:HQR01_10965 or emv:HQR01_08370.
- (R)-3-Hydroxyoctanoyl-[acyl-carrier protein] ⇌ H2O + (2E)-Octenoyl-[acp] in the cytosol. Fatty-Acid Synthase (EC 2.3.1.85, 2.3.1.86, 4.2.1.58), encoded by emv:HQR01_07410.
- Octanoyl-ACP + NAD ⇌ (2E)-Octenoyl-[acp] + NADH + H+ in the cytosol. Trans Oct-2-Enoyl-[Acp] Reductase (EC 1.3.1.9, 2.3.1.86), encoded by emv:HQR01_13300 or emv:HQR01_05935.
- NADPH + H+ + (2E)-Octenoyl-[acp] ⇌ NADP + Octanoyl-ACP in the cytosol. Enoyl-[Acyl-Carrier-Protein] Reductase (Nadph) (N-C8:0) (EC 1.3.1.10, 1.3.1.39, 2.3.1.85), encoded by emv:HQR01_05935.
- D-3-Hydroxyhexanoyl-[acp] ⇌ H2O + (2E)-Hexenoyl-[acp] in the cytosol. Fatty-Acid Synthase (EC 2.3.1.85, 2.3.1.86, 4.2.1.58), encoded by emv:HQR01_07410.
- Hexanoyl-ACP + NAD ⇌ (2E)-Hexenoyl-[acp] + NADH + H+ in the cytosol. Trans Hex-2-Enoyl-[Acp]-Reductase (EC 1.3.1.9, 2.3.1.86), encoded by emv:HQR01_13300 or emv:HQR01_05935.
- NADPH + H+ + (2E)-Hexenoyl-[acp] ⇌ NADP + Hexanoyl-ACP in the cytosol. Enoyl-[Acyl-Carrier-Protein] Reductase (Nadph) (N-C6:0) (EC 1.3.1.10, 1.3.1.39, 2.3.1.85), encoded by emv:HQR01_05935.
- (R)-3-Hydroxydecanoyl-[acyl-carrier protein] ⇌ H2O + H+ + (2E)-Decenoyl-[acp] in the cytosol. Fatty-Acid Synthase (EC 2.3.1.85, 2.3.1.86, 4.2.1.58), encoded by emv:HQR01_07410.
- Decanoyl-ACP + NAD ⇌ (2E)-Decenoyl-[acp] + NADH + 2 H+ in the cytosol. 2enoyl-acp reductase (c10:0) (EC 1.3.1.9, 2.3.1.86), encoded by emv:HQR01_13300 or emv:HQR01_05935.
- NADPH + 2 H+ + (2E)-Decenoyl-[acp] ⇌ NADP + Decanoyl-ACP in the cytosol. Enoyl-[Acyl-Carrier-Protein] Reductase (Nadph) (N-C10:0) (EC 1.3.1.10, 2.3.1.85), encoded by emv:HQR01_05935.
- (R)-3-Hydroxybutanoyl-[acyl-carrier protein] ⇌ H2O + But-2-enoyl-[acyl-carrier protein] in the cytosol. Crotonoyl-[Acyl-Carrier-Protein] Hydratase (EC 4.2.1.58), encoded by emv:HQR01_07410.
- Butyryl-ACP + NAD ⇌ But-2-enoyl-[acyl-carrier protein] + NADH + 2 H+ in the cytosol. 2enoyl-acp reductase (c4:0) (EC 1.3.1.9, 2.3.1.86), encoded by emv:HQR01_13300 or emv:HQR01_05935.
- NADPH + 2 H+ + But-2-enoyl-[acyl-carrier protein] ⇌ NADP + Butyryl-ACP in the cytosol. Enoyl-[Acyl-Carrier-Protein] Reductase (Nadph) (N-C4:0) (EC 1.3.1.10), encoded by emv:HQR01_05935.
- D-3-Hydroxydodecanoyl-[acp] ⇌ H2O + (2E)-Dodecenoyl-[acp] in the cytosol. Fatty-Acid Synthase (EC 2.3.1.85, 2.3.1.86, 4.2.1.58), encoded by emv:HQR01_07410.
- Dodecanoyl-ACP + NAD ⇌ (2E)-Dodecenoyl-[acp] + NADH + 2 H+ in the cytosol. Trans Dodec-2-Enoyl-[Acp] Reductase (EC 1.3.1.9, 2.3.1.86), encoded by emv:HQR01_13300 or emv:HQR01_05935.
- NADPH + 2 H+ + (2E)-Dodecenoyl-[acp] ⇌ NADP + Dodecanoyl-ACP in the cytosol. Enoyl-[Acyl-Carrier-Protein] Reductase (Nadph) (N-C12:0) (EC 1.3.1.10, 1.3.1.39, 2.3.1.85), encoded by emv:HQR01_05935.
- 2 H+ + R-3-hydroxypalmitoyl-acyl-carrierprotein- ⇌ H2O + (2E)-Hexadecenoyl-[acp] in the cytosol. Fatty-Acid Synthase (EC 2.3.1.85, 2.3.1.86, 4.2.1.61), encoded by emv:HQR01_07410.
- hexadecanoyl-acp + NAD ⇌ (2E)-Hexadecenoyl-[acp] + NADH + H+ in the cytosol. 2enoyl-acp reductase (c16:0) (EC 1.3.1.9, 2.3.1.86), encoded by emv:HQR01_13300 or emv:HQR01_05935.
- NADPH + H+ + (2E)-Hexadecenoyl-[acp] ⇌ NADP + hexadecanoyl-acp in the cytosol. Hexadecanoyl-[Acyl-Carrier Protein:Malonyl-Coa (EC 1.3.1.10, 2.3.1.85), encoded by emv:HQR01_05935.